Protein homeostasis > ubiquitin-proteasome system > membrane-associated protein degradation > chloroplast-associated protein degradation (CHLORAD)
Aquilegia oxysepala, MapMan bin assignment (PLAZA 5.0)

Identifier: 19.2.4.3
Parent bin: Protein homeostasis > ubiquitin-proteasome system > membrane-associated protein degradation
Child terms with annotated genes: Protein homeostasis > ubiquitin-proteasome system > membrane-associated protein degradation > chloroplast-associated protein degradation (CHLORAD) > E3 ubiquitin protein ligase (SP1) (1); Protein homeostasis > ubiquitin-proteasome system > membrane-associated protein degradation > chloroplast-associated protein degradation (CHLORAD) > protein retrotranslocase (SP2) (1)

Protein homeostasis > ubiquitin-proteasome system > membrane-associated protein degradation > chloroplast-associated protein degradation (CHLORAD) > E3 ubiquitin protein ligase (SP1) (1):
Aqoxy2G03211

Protein homeostasis > ubiquitin-proteasome system > membrane-associated protein degradation > chloroplast-associated protein degradation (CHLORAD) > protein retrotranslocase (SP2) (1):
Aqoxy1G00635
